One subsystem of 319707.12 (emmamglass/ProbioticsAndWomensHealth), a genome-scale metabolic model of Mycolicibacterium aubagnense: 70 reactions and 67 genes.
The model file names no subsystems; reactions are grouped by the subsystem or pathway that their identifiers have in BiGG, VMH, KEGG or MetaCyc, so a group may be only a fragment of its pathway.
Gene identifiers with a prefix, such as fsy:FsymDg_3316, appear to be sequence matches in KEGG and can belong to other species.

1. CARBPSYN-RXN, EC 6.3.5.5
   L-Glutamine + H2O + 2 ATP + H2CO3 => L-Glutamate + Carbamoylphosphate + 2 ADP + Phosphate + 2 H+  (cytosol)
   Genes: fsy:FsymDg_3316 or haxi:HAALTHF_04080n or myn:MyAD_12715 or myv:G155_13870

2. ASPCARBTRANS-RXN, EC 2.1.3.2
   L-Aspartate + Carbamoylphosphate => N-Carbamoyl-L-aspartate + Phosphate + H+  (cytosol)
   Genes: myv:G155_13855

3. Dihydroorotase, EC 3.5.2.3
   H+ + N-Carbamoyl-L-aspartate <=> S-Dihydroorotate + H2O  (cytosol)
   Genes: mvq:MYVA_2563 or hdl:HALDL1_02775

4. (S)-dihydroorotate:quinone oxidoreductase, EC 1.3.5.2
   S-Dihydroorotate + Chinone <=> Orotate + Quinol  (cytosol)
   Genes: msa:Mycsm_03818

5. OPRT, EC 2.4.2.10
   Orotidylic acid + PPi + H+ <=> Orotate + PRPP  (cytosol)
   Genes: myv:G155_29155

6. UMP diphosphorylase, EC 2.4.2.9
   Uracil + PRPP => PPi + H+ + UMP  (cytosol)
   Genes: myv:G155_15885 or msa:Mycsm_01278 or myn:MyAD_12690

7. Ump Kinase, EC 2.7.4.14, 2.7.4.22, 2.7.4.4
   ATP + H+ + UMP <=> ADP + UDP  (cytosol)
   Genes: myn:MyAD_11025 or mgro:FZ046_19485

8. ITP:uridine 5'-phosphotransferase, EC 2.7.1.48
   Uridine + ITP <=> H+ + IDP + UMP  (cytosol)
   Genes: dfs:HGD76_05400 or ams:AMIS_28770 or stro:STRMOE7_03785 or brz:CFK38_08325

9. ITP:cytidine 5'-phosphotransferase, EC 2.7.1.48
   ITP + Cytidine <=> CMP + H+ + IDP  (cytosol)
   Genes: dfs:HGD76_05400 or ams:AMIS_28770 or stro:STRMOE7_03785 or brz:CFK38_08325

10. dUTP:uridine 5'-phosphotransferase, EC 2.7.1.48
   Uridine + dUTP <=> H+ + UMP + dUDP  (cytosol)
   Genes: dfs:HGD76_05400 or ams:AMIS_28770 or stro:STRMOE7_03785 or brz:CFK38_08325

11. dGTP:uridine 5'-phosphotransferase, EC 2.7.1.48
   dGTP + Uridine <=> H+ + UMP + dGDP  (cytosol)
   Genes: dfs:HGD76_05400 or ams:AMIS_28770 or stro:STRMOE7_03785 or brz:CFK38_08325

12. GTP:uridine 5'-phosphotransferase, EC 2.7.1.48
   GTP + Uridine <=> GDP + H+ + UMP  (cytosol)
   Genes: dfs:HGD76_05400 or ams:AMIS_28770 or stro:STRMOE7_03785 or brz:CFK38_08325

13. UTP:uridine 5'-phosphotransferase, EC 2.7.1.48
   UTP + Uridine <=> UDP + H+ + UMP  (cytosol)
   Genes: dfs:HGD76_05400 or ams:AMIS_28770 or stro:STRMOE7_03785 or brz:CFK38_08325

14. dCTP:uridine 5'-phosphotransferase, EC 2.7.1.48
   Uridine + dCTP <=> H+ + UMP + dCDP  (cytosol)
   Genes: dfs:HGD76_05400 or ams:AMIS_28770 or stro:STRMOE7_03785 or brz:CFK38_08325

15. dTTP:uridine 5'-phosphotransferase, EC 2.7.1.48
   Uridine + TTP <=> H+ + UMP + dTDP  (cytosol)
   Genes: dfs:HGD76_05400 or ams:AMIS_28770 or stro:STRMOE7_03785 or brz:CFK38_08325

16. ATP:uridine 5'-phosphotransferase, EC 2.7.1.48
   ATP + Uridine <=> ADP + H+ + UMP  (cytosol)
   Genes: dfs:HGD76_05400 or ams:AMIS_28770 or stro:STRMOE7_03785 or brz:CFK38_08325

17. dATP:uridine 5'-phosphotransferase, EC 2.7.1.48
   dATP + Uridine <=> H+ + UMP + dADP  (cytosol)
   Genes: dfs:HGD76_05400 or ams:AMIS_28770 or stro:STRMOE7_03785 or brz:CFK38_08325

18. Rxnqt-4150, EC 3.1.3.5
   H2O + UMP => Phosphate + Uridine  (cytosol)
   Genes: caqu:CAQU_08040 or bana:BARAN1_0251 or ibu:IB211_02952c

19. Uridine:Phosphate Alpha-D-Ribosyltransferase, EC 2.4.2.2, 2.4.2.3
   Phosphate + Uridine <=> Uracil + Ribose 1-phosphate  (cytosol)
   Genes: myn:MyAD_05910

20. deoxyuridine:orthophosphate 2-deoxy-D-ribosyltransferase, EC 2.4.2.1, 2.4.2.23, 2.4.2.3
   Deoxyuridine + Phosphate <=> Uracil + deoxyribose-1-phosphate  (cytosol)
   Genes: mauu:NCTC10437_01313 or mdx:BTO20_26925

21. Uracil,Fmnh2:Oxygen Oxidoreductase (Uracil Hydroxylating, Ring-Opening), EC 1.14.99.46
   O2 + Uracil + FMNH2 => (2Z)-3-(carbamoylamino)prop-2-eneperoxoic acid + FMN  (cytosol)
   Genes: enf:AKI40_2539 or plul:FOB45_22260

22. (Z)-3-ureidoacrylate-peracid amidohydrolase, EC 3.5.1.-, 3.5.1.110
   (2Z)-3-(carbamoylamino)prop-2-eneperoxoic acid + H2O <=> (2Z)-3-aminoprop-2-eneperoxoic acid + H+ + Carbamate  (cytosol)
   Genes: aff:H3L97_02205 or emx:FKV68_13425 or mop:Mesop_5962

23. Thymidine:Phosphate Deoxy-Alpha-D-Ribosyltransferase, EC 2.4.2.2, 2.4.2.4
   Thymidine + Phosphate <=> Thymine + deoxyribose-1-phosphate  (cytosol)
   Genes: mdx:BTO20_26925 or myn:MyAD_05910

24. 5-Methylcytosine aminohydrolase, EC 3.5.4.1
   5-Methylcytosine + H2O + H+ <=> Thymine + NH3  (cytosol)
   Genes: mdx:BTO20_11690

25. Cytidine:orthophosphate alpha-D-ribosyltransferase, EC 2.4.2.2
   Cytosine + Ribose 1-phosphate => Phosphate + Cytidine  (cytosol)
   Genes: myn:MyAD_05910

26. dCTP:cytidine 5'-phosphotransferase, EC 2.7.1.48
   Cytidine + dCTP <=> CMP + H+ + dCDP  (cytosol)
   Genes: dfs:HGD76_05400 or ams:AMIS_28770 or stro:STRMOE7_03785 or brz:CFK38_08325

27. 2'-Deoxycytidine diphosphate:oxidized-thioredoxin 2'-oxidoreductase, EC 1.17.4.1
   CDP + trdrd <=> dCDP + H2O + trdox  (cytosol)
   Genes: pzi:CWO85_01355 or myv:G155_11110 or nno:NONO_c67650 or mdx:BTO20_23915 or mkr:MKOR_38700

28. Cytidylate Kinase, EC 2.7.4.14, 2.7.4.25
   ATP + H+ + dCMP <=> ADP + dCDP  (cytosol)
   Genes: mgro:FZ046_19485

29. Dcdp Phosphotransferase, EC 2.7.4.6
   ATP + dCDP <=> ADP + dCTP  (cytosol)
   Genes: mgro:FZ046_23450

30. Dctp Deaminase, EC 3.5.4.13
   dCTP + H2O + H+ <=> NH3 + dUTP  (cytosol)
   Genes: mhib:MHIB_38440

31. Dutp Pyrophosphatase, EC 3.6.1.19, 3.6.1.23
   dUTP + H2O => dUMP + PPi + 2 H+  (cytosol)
   Genes: gct:GC56T3_0826 or myv:G155_21110 or myn:MyAD_11870 or msm:MSMEG_5422

32. ATP:dUMP phosphotransferase, EC 2.7.4.4, 2.7.4.9
   ATP + H+ + dUMP <=> ADP + dUDP  (cytosol)
   Genes: noa:BKM31_46840 or mter:4434518_02974 or now:GBF35_50540

33. 2'-Deoxyuridine 5'-diphosphate:oxidized-thioredoxin, EC 1.17.4.1
   UDP + trdrd <=> dUDP + H2O + trdox  (cytosol)
   Genes: pzi:CWO85_01355 or myv:G155_11110 or nno:NONO_c67650 or mdx:BTO20_23915 or mkr:MKOR_38700

34. dUTP:cytidine 5'-phosphotransferase, EC 2.7.1.48
   dUTP + Cytidine <=> CMP + H+ + dUDP  (cytosol)
   Genes: dfs:HGD76_05400 or ams:AMIS_28770 or stro:STRMOE7_03785 or brz:CFK38_08325

35. Dudp Phosphotransferase, EC 2.7.4.6
   ATP + dUDP <=> ADP + dUTP  (cytosol)
   Genes: mgro:FZ046_23450

36. Thioredoxin Reductase (Nadph), EC 1.6.4.5, 1.8.1.9
   trdox + NADPH + H+ <=> trdrd + NADP  (cytosol)
   Genes: nad:NCTC11293_04798 or tmar:MARIT_0467 or mauu:NCTC10437_03774 or myn:MyAD_13165 or gbr:Gbro_0798 or mgro:FZ046_18450 or mgo:AFA91_06725 or dov:DSCO28_35920 or hea:HL652_16490 or mft:XA26_15200

37. 5'-Nucleotidase (Dump), EC 3.1.3.5
   H2O + dUMP => Phosphate + Deoxyuridine  (cytosol)
   Genes: caqu:CAQU_08040 or bana:BARAN1_0251 or ibu:IB211_02952c

38. Deoxycytidine aminohydrolase, EC 3.5.4.14, 3.5.4.5
   H2O + H+ + Deoxycytidine <=> NH3 + Deoxyuridine  (cytosol)
   Genes: dau:Daud_2046 or mmal:CKJ54_19885

39. 5,10-Methylenetetrahydrofolate:dUMP C-methyltransferase, EC 2.1.1.45
   5-10-Methylenetetrahydrofolate + dUMP => dTMP + Dihydrofolate  (cytosol)
   Genes: msm:MSMEG_2670

40. Thymidylate Kinase, EC 2.7.4.12, 2.7.4.13, 2.7.4.9
   dTMP + ATP + H+ <=> ADP + dTDP  (cytosol)
   Genes: noa:BKM31_46840 or mter:4434518_02974 or now:GBF35_50540

41. dTTP:cytidine 5'-phosphotransferase, EC 2.7.1.48
   TTP + Cytidine <=> CMP + H+ + dTDP  (cytosol)
   Genes: dfs:HGD76_05400 or ams:AMIS_28770 or stro:STRMOE7_03785 or brz:CFK38_08325

42. Dtdp Phosphotransferase, EC 2.7.4.6
   ATP + dTDP <=> ADP + TTP  (cytosol)
   Genes: mgro:FZ046_23450

43. 5'-nucleotidase (dTMP), EC 3.1.3.35, 3.1.3.5
   H2O + dTMP => Phosphate + Thymidine  (cytosol)
   Genes: caqu:CAQU_08040 or bana:BARAN1_0251 or ibu:IB211_02952c

44. UTP:cytidine 5'-phosphotransferase, EC 2.7.1.48
   UTP + Cytidine <=> UDP + CMP + H+  (cytosol)
   Genes: dfs:HGD76_05400 or ams:AMIS_28770 or stro:STRMOE7_03785 or brz:CFK38_08325

45. dGTP:cytidine 5'-phosphotransferase, EC 2.7.1.48
   dGTP + Cytidine <=> CMP + H+ + dGDP  (cytosol)
   Genes: dfs:HGD76_05400 or ams:AMIS_28770 or stro:STRMOE7_03785 or brz:CFK38_08325

46. ATP:cytidine 5'-phosphotransferase, EC 2.7.1.-, 2.7.1.213, 2.7.1.48
   ATP + Cytidine <=> ADP + CMP + H+  (cytosol)
   Genes: dfs:HGD76_05400 or ams:AMIS_28770 or stro:STRMOE7_03785 or brz:CFK38_08325

47. GTP:cytidine 5'-phosphotransferase, EC 2.7.1.-, 2.7.1.48
   GTP + Cytidine <=> GDP + CMP + H+  (cytosol)
   Genes: dfs:HGD76_05400 or ams:AMIS_28770 or stro:STRMOE7_03785 or brz:CFK38_08325

48. dATP:cytidine 5'-phosphotransferase, EC 2.7.1.48
   dATP + Cytidine <=> CMP + H+ + dADP  (cytosol)
   Genes: dfs:HGD76_05400 or ams:AMIS_28770 or stro:STRMOE7_03785 or brz:CFK38_08325

49. Cytidine Deaminase, EC 3.5.4.5
   H2O + H+ + Cytidine <=> NH3 + Uridine  (cytosol)
   Genes: dau:Daud_2046 or mmal:CKJ54_19885

50. Ureidoacrylate Amidohydrolase, EC 3.5.1.110
   (2Z)-3-(carbamoylamino)prop-2-enoate + H2O => (2Z)-3-aminoprop-2-enoate + H+ + Carbamate  (cytosol)
   Genes: aff:H3L97_02205 or emx:FKV68_13425 or mop:Mesop_5962

51. P1,P4-Bis(5'-Uridyl)-Tetraphosphate Uridylohydrolase, EC 3.6.1.17
   UppppU + H2O => UTP + H+ + UMP  (cytosol)
   Genes: tth:TT_C1859

52. CTP synthase, EC 6.3.4.2
   UTP + H2O + ATP + L-Glutamine => ADP + Phosphate + L-Glutamate + CTP + 2 H+  (cytosol)
   Genes: msm:MSMEG_3746 or hhm:BN341_18130

53. CTP aminohydrolase, EC 3.5.4.13
   H2O + CTP + H+ <=> NH3 + UTP  (cytosol)
   Genes: mhib:MHIB_38440

54. Utp:Ammonia Ligase (Adp-Forming), EC 6.3.4.2
   ATP + NH3 + UTP => ADP + Phosphate + CTP + 2 H+  (cytosol)
   Genes: msm:MSMEG_3746 or hhm:BN341_18130

55. ATP:CDP phosphotransferase, EC 2.7.4.6
   ATP + CDP <=> ADP + CTP  (cytosol)
   Genes: mgro:FZ046_23450

56. ATP:UDP phosphotransferase, EC 2.7.4.6
   ATP + UDP <=> ADP + UTP  (cytosol)
   Genes: mgro:FZ046_23450

57. Cytidine-5'-Monophosphate Phosphoribohydrolase, EC 3.2.2.10
   H2O + CMP <=> Cytosine + alpha-D-Ribose 5-phosphate  (cytosol)
   Genes: pmul:DR93_1255

58. Cytosine aminohydrolase, EC 3.5.4.1
   H2O + H+ + Cytosine => NH3 + Uracil  (cytosol)
   Genes: mdx:BTO20_11690

59. 5'-Nucleotidase (Dcmp), EC 3.1.3.-, 3.1.3.5
   dCMP + H2O => Deoxycytidine + Phosphate  (cytosol)
   Genes: caqu:CAQU_08040 or bana:BARAN1_0251 or ibu:IB211_02952c

60. Cytidine-5'-Monophosphate Phosphohydrolase, EC 3.1.3.5, 3.1.3.91
   H2O + CMP => Phosphate + Cytidine  (cytosol)
   Genes: caqu:CAQU_08040 or bana:BARAN1_0251 or ibu:IB211_02952c

61. 3-Hydroxypropionate:Nadp+ Oxidoreductase, EC 1.1.1.-, 1.1.1.298
   Hydracrylic acid + NADP <=> NADPH + H+ + 3-Oxopropanoate  (cytosol)
   Genes: ttu:TERTU_2722 or tum:CBW65_02140 or slw:BRW62_03205 or aori:SD37_32140

62. Cytidylate Kinase, EC 2.7.4.14, 2.7.4.25
   ATP + CMP + H+ <=> ADP + CDP  (cytosol)
   Genes: mgro:FZ046_19485

63. ODCase, EC 4.1.1.23
   H+ + Orotidylic acid => CO2 + UMP  (cytosol)
   Genes: mye:AB431_13210

64. Atp:2'-Deoxy-5-Hydroxymethylcytidine-5'-Diphosphate Phosphotransferase, EC 2.7.4.6
   2'-Deoxy-5-hydroxymethylcytidine-5'-diphosphate + ATP <=> 2'-Deoxy-5-hydroxymethylcytidine-5'-triphosphate + ADP  (cytosol)
   Genes: mgro:FZ046_23450

65. Beta-ureidopropionase, EC 3.5.1.6
   3-Ureidopropanoate + H2O + 2 H+ => CO2 + NH3 + beta-Alanine  (cytosol)
   Genes: diz:CT688_00230

66. 3-Ureidoisobutyrate amidohydrolase, EC 3.5.1.6
   3-Ureidoisobutyrate + H2O + 2 H+ => CO2 + NH3 + L-3-Amino-isobutyrate  (cytosol)
   Genes: diz:CT688_00230

67. 2',3'-Cyclic UMP 3'-nucleotidohydrolase, EC 3.1.4.16
   2',3'-Cyclic UMP + H2O <=> 3'-UMP + H+  (cytosol)
   Genes: ibu:IB211_02952c

68. 3'-nucleotidase (3'-UMP), EC 3.1.3.6
   H2O + 3'-UMP => Phosphate + Uridine  (cytosol)
   Genes: ibu:IB211_02952c

69. 2',3'-Cyclic CMP 3'-nucleotidohydrolase, EC 3.1.4.16
   2',3'-Cyclic CMP + H2O <=> 3'-CMP + H+  (cytosol)
   Genes: ibu:IB211_02952c

70. 3'-nucleotidase (3'-cMP), EC 3.1.3.6
   H2O + 3'-CMP => Phosphate + Cytidine  (cytosol)
   Genes: ibu:IB211_02952c

Subsystem: Pyrimidine metabolism